# alpha-Linolenic acid metabolism - Postia placenta
KEGG pathway ppl00592
Organism: Postia placenta (Eukaryotes > Fungi > Basidiomycetes > Agaricomycetes)
Derived from the reference map by orthology, which does not show that the pathway is active here.
Only part of this genome's gene assignments is listed here.
Class: Metabolism > Lipid metabolism

[Reactions]
OPC8-CoA => trans-2-Enoyl-OPC8-CoA. OPC8-CoA + FAD <=> trans-2-Enoyl-OPC8-CoA + FADH2 (R07888, EC 1.3.3.6). Catalysed by acyl-CoA oxidase: POSPLDRAFT_105469.
3-Oxo-OPC8-CoA => OPC6-CoA. OPC6-CoA + Acetyl-CoA <=> CoA + 3-Oxo-OPC8-CoA (R07891, EC 2.3.1.16). Catalysed by acetyl-CoA acyltransferase 1: POSPLDRAFT_134735, POSPLDRAFT_87630, POSPLDRAFT_90284.
OPC6-CoA => trans-2-Enoyl-OPC6-CoA. OPC6-CoA + FAD <=> trans-2-Enoyl-OPC6-CoA + FADH2 (R07892, EC 1.3.3.6). Catalysed by acyl-CoA oxidase: POSPLDRAFT_105469.
3-Oxo-OPC6-CoA => OPC4-CoA. OPC4-CoA + Acetyl-CoA <=> CoA + 3-Oxo-OPC6-CoA (R07895, EC 2.3.1.16). Catalysed by acetyl-CoA acyltransferase 1: POSPLDRAFT_134735, POSPLDRAFT_87630, POSPLDRAFT_90284.
OPC4-CoA => trans-2-Enoyl-OPC4-CoA. OPC4-CoA + FAD <=> trans-2-Enoyl-OPC4-CoA + FADH2 (R07896, EC 1.3.3.6). Catalysed by acyl-CoA oxidase: POSPLDRAFT_105469.
3-Oxo-OPC4-CoA => (+)-7-Isojasmonic acid CoA. (+)-7-Isojasmonic acid CoA + Acetyl-CoA <=> CoA + 3-Oxo-OPC4-CoA (R07899, EC 2.3.1.16). Catalysed by acetyl-CoA acyltransferase 1: POSPLDRAFT_134735, POSPLDRAFT_87630, POSPLDRAFT_90284.
